MapMan bin: Vesicle trafficking > endocytic trafficking > ESCRT-mediated sorting > ESCRT-I complex > component VPS37
Species: Asparagus officinalis
Database: MapMan bin assignment (PLAZA 5.0)
Identifier: 22.4.1.1.3
Parent bin: Vesicle trafficking > endocytic trafficking > ESCRT-mediated sorting > ESCRT-I complex

Genes assigned to this bin (2):
- evm.TU.AsparagusV1_Unassigned.949.V1.1
- evm.TU.AsparagusV1_08.698.V1.1
